A KEGG organism pathway
Organism: Methylococcus sp. EFPC2 (Prokaryotes > Bacteria > other Gammaproteobacteria > Methylococcus)
The steps and any description are KEGG's general ones. This genome's genes are matched to them by orthology.
Only part of this genome's gene assignments is listed here.

[Reactions]
* [Dihydrolipoyllysine-residue succinyltransferase] S-glutaryldihydrolipoyllysine => Glutaryl-CoA. Glutaryl-CoA + Enzyme N6-(dihydrolipoyl)lysine <=> CoA + [Dihydrolipoyllysine-residue succinyltransferase] S-glutaryldihydrolipoyllysine (R02571, EC 2.3.1.61). Catalysed by 2-oxoglutarate dehydrogenase E2 component (dihydrolipoamide succinyltransferase): odhB (JWZ97_13365).
* Enzyme N6-(dihydrolipoyl)lysine => Enzyme N6-(lipoyl)lysine. Enzyme N6-(dihydrolipoyl)lysine + NAD+ <=> Enzyme N6-(lipoyl)lysine + NADH + H+ (R07618, EC 1.8.1.4). Catalysed by dihydrolipoyl dehydrogenase: lpdA (JWZ97_16985).

The pathway described above: Lysine degradation - Methylococcus sp. EFPC2
KEGG pathway meef00310
Class: Metabolism > Amino acid metabolism
